Tetrahydrofolate biosynthesis in Marinobacter adhaerens HP15

Class: Cofactor biosynthesis. Proteins placed by automatic annotation (unreviewed entries).

Sub-pathway: 2-amino-4-hydroxy-6-hydroxymethyl-7,8-dihydropteridine diphosphate from 7,8-dihydroneopterin triphosphate
Step 3 of 4: dihydroneopterin aldolase (EC 4.1.2.25); 7,8-dihydroneopterin epimerase (EC 5.1.99.8). Genes: HP15_320 (E4PL42)
  7,8-dihydroneopterin = 6-hydroxymethyl-7,8-dihydropterin + glycolaldehyde [RHEA:10540]
  7,8-dihydroneopterin = 7,8-dihydromonapterin [RHEA:45328]

Sub-pathway: 7,8-dihydrofolate from 2-amino-4-hydroxy-6-hydroxymethyl-7,8-dihydropteridine diphosphate and 4-aminobenzoate
Step 1 of 2: dihydropteroate synthase (EC 2.5.1.15). Genes: folP (HP15_3073, E4PP07)
  (7,8-dihydropterin-6-yl)methyl diphosphate + 4-aminobenzoate = 7,8-dihydropteroate + diphosphate [RHEA:19949]
Step 2 of 2: tetrahydrofolate synthase (EC 6.3.2.17); dihydrofolate synthase (EC 6.3.2.12). Genes: HP15_1824 (E4PPA1)
  (6S)-5,6,7,8-tetrahydrofolyl-(gamma-L-Glu)(n) + L-glutamate + ATP = (6S)-5,6,7,8-tetrahydrofolyl-(gamma-L-Glu)(n+1) + ADP + phosphate + H(+) [RHEA:10580]
  7,8-dihydropteroate + L-glutamate + ATP = 7,8-dihydrofolate + ADP + phosphate + H(+) [RHEA:23584]
  10-formyltetrahydrofolyl-(gamma-L-Glu)(n) + L-glutamate + ATP = 10-formyltetrahydrofolyl-(gamma-L-Glu)(n+1) + ADP + phosphate + H(+) [RHEA:51904]
  (6R)-5,10-methylenetetrahydrofolyl-(gamma-L-Glu)(n) + L-glutamate + ATP = (6R)-5,10-methylenetetrahydrofolyl-(gamma-L-Glu)(n+1) + ADP + phosphate + H(+) [RHEA:51912]

Sub-pathway: 5,6,7,8-tetrahydrofolate from 7,8-dihydrofolate
Step 1 of 1: dihydrofolate reductase (EC 1.5.1.3). Genes: HP15_587 (E4PP39)
  (6S)-5,6,7,8-tetrahydrofolate + NADP(+) = 7,8-dihydrofolate + NADPH + H(+) [RHEA:15009]

Not placed at a step:
Other members. Genes: HP15_321 (E4PL43), folK (HP15_325, E4PL47)
